CCR4: predicted functional interactions
Reactome functional interaction network. Organism: Homo sapiens.

- CCR4 has a predicted functional interaction (classifier score) with CCL17 (0.91), CCR10 (0.89), CCR5 (0.89), CCR6 (0.93), CCR7 (0.90), CCR8 (0.94), CCR9 (0.89), CD3E (0.90), CTLA4 (0.91), CXCR3 (0.89), CXCR6 (0.96), GPR171 (0.95), GPR174 (0.95), GRAP2 (0.88), ICOS (0.91), ITK (0.95), NDRG2 (0.89), P2RY10 (0.96), P2RY8 (0.88), PTPRC (0.94), SLAMF1 (0.91), SLAMF6 (0.91), TAGAP (0.92), TRAT1 (0.92), XCR1 (0.91).